UDP-N-acetyl-alpha-D-glucosamine biosynthesis in Campylobacter corcagiensis

Class: Nucleotide-sugar biosynthesis. Proteins placed by automatic annotation (unreviewed entries).

Sub-pathway: UDP-N-acetyl-alpha-D-glucosamine from N-acetyl-alpha-D-glucosamine 1-phosphate
Step 1 of 1: UDP-N-acetylglucosamine diphosphorylase (EC 2.7.7.23); glucosamine-1-phosphate N-acetyltransferase (EC 2.3.1.157). Genes: glmU (IMC76_07460, A0A7M1LFD3)
  N-acetyl-alpha-D-glucosamine 1-phosphate + UTP + H(+) = UDP-N-acetyl-alpha-D-glucosamine + diphosphate [RHEA:13509]
  alpha-D-glucosamine 1-phosphate + acetyl-CoA = N-acetyl-alpha-D-glucosamine 1-phosphate + CoA + H(+) [RHEA:13725]
